Anaplerotic Reactions in Thermovenabulum gondwanense R270
Subsystem of EMBL GEMs Thermovenabulum gondwanense R270, a genome-scale metabolic model of Thermovenabulum gondwanense R270. It holds 5 reactions and 4 genes.
The model file names no subsystems; reactions are grouped by the subsystem or pathway that their identifiers have in BiGG, VMH, KEGG or MetaCyc, so a group may be only a fragment of its pathway.

1. Malic enzyme (NAD), EC 1.1.1.39
   L-Malate + NAD+ -> CO2 + NADH + Pyruvate  (cytosol)
   Genes: WP_068747426.1

2. Malic enzyme (NADP), EC 1.1.1.40
   L-Malate + NADP+ -> CO2 + NADPH + Pyruvate  (cytosol)
   Genes: WP_068747426.1

3. Inorganic diphosphatase, EC 3.6.1.1
   H2O + Diphosphate -> H+ + 2 Phosphate  (cytosol)
   Genes: WP_068748408.1 or WP_068749046.1

4. Inorganic triphosphatase, EC 3.6.1.25
   H2O + Inorganic triphosphate -> H+ + Phosphate + Diphosphate  (cytosol)
   Genes: WP_068748408.1 or WP_068749046.1

5. Phosphoenolpyruvate carboxykinase, EC 4.1.1.49
   ATP + Oxaloacetate -> ADP + CO2 + Phosphoenolpyruvate  (cytosol)
   Genes: WP_068747845.1

Genes: WP_068747426.1, WP_068748408.1, WP_068749046.1, WP_068747845.1